Arginine biosynthesis in Barrientosiimonas endolithica NBRC 110608

Genome GCF_030296655.1 (Actinomycetota); 11 of 12 orthologous groups present.

- ArgA, N-acetylglutamate synthase (COG1246; EC 2.3.1.1): QUE40_RS01605 (WP_142004127.1, 176 aa)
- ArgJ, Glutamate N-acetyltransferase (ornithine transacetylase) (COG1364; EC 2.3.1.1;EC 2.3.1.35): QUE40_RS09605 (WP_142005448.1, 382 aa)
- ArgB, N-acetylglutamate kinase (COG0548; EC 2.7.2.8): QUE40_RS09600 (WP_289230814.1, 302 aa)
- ArgC, N-acetyl-gamma-glutamylphosphate reductase (COG0002; EC 1.2.1.38): QUE40_RS09610 (WP_289230815.1, 345 aa)
- ArgD, Acetylornithine aminotransferase (COG0160; EC 2.6.1.11): QUE40_RS04050 (WP_142004519.1, 446 aa), QUE40_RS11675 (WP_289231060.1, 416 aa), QUE40_RS18210 (WP_289231881.1, 433 aa)
- ArgE, Acetylornithine deacetylase (COG0624; EC 3.5.1.16): QUE40_RS01205 (WP_289232976.1, 213 aa), QUE40_RS03680 (WP_289232356.1, 360 aa), QUE40_RS06615 (WP_289232667.1, 450 aa), QUE40_RS07395 (WP_289232760.1, 446 aa), QUE40_RS11650 (WP_289233076.1, 373 aa)
- CarA, Carbamoylphosphate synthase small subunit (COG0505; EC 6.3.5.5): QUE40_RS09300 (WP_236022332.1, 398 aa)
- CarB, Carbamoylphosphate synthase large subunit (COG0458; EC 6.3.5.5): QUE40_RS09295 (WP_289232970.1, 1119 aa)
- ArgF, Ornithine carbamoyltransferase (COG0078; EC 2.1.3.3): QUE40_RS09590 (WP_289230813.1, 313 aa)
- ArgG, Argininosuccinate synthase (COG0137; EC 6.3.4.5): QUE40_RS09435 (WP_142005423.1, 472 aa)
- ArgH, Argininosuccinate lyase (COG0165; EC 4.3.2.1): QUE40_RS09580 (WP_289230812.1, 479 aa)
Not found in this genome: ArgD (COG4992)
